Organism: Helianthus annuus
Source: MapMan bin assignment (PLAZA 5.0)

Genes assigned to this bin (3):
- HanXRQChr01g0021771
- HanXRQChr04g0118291
- HanXRQChr12g0373351

MapMan bin: Protein modification > targeting peptide maturation > mitochondrion > IMP inner mitochondrial membrane signal peptidase heterodimer > component IMP1
Identifier: 18.11.2.1.1
Parent bin: Protein modification > targeting peptide maturation > mitochondrion > IMP inner mitochondrial membrane signal peptidase heterodimer
